Gluconeogenesis in Alteriqipengyuania lutimaris

Class: Carbohydrate biosynthesis. Proteins placed by automatic annotation (unreviewed entries).

Member: glucose-6-phosphate isomerase (EC 5.3.1.9). Genes: pgi (DL238_11845, A0A395LMJ5)
  alpha-D-glucose 6-phosphate = beta-D-fructose 6-phosphate [RHEA:11816]
Member: triose-phosphate isomerase (EC 5.3.1.1). Genes: tpiA (DL238_11045, A0A395LMB1)
  D-glyceraldehyde 3-phosphate = dihydroxyacetone phosphate [RHEA:18585]
Member: phosphoenolpyruvate carboxykinase (ATP) (EC 4.1.1.49). Genes: pckA (DL238_08540, A0A395LPZ9)
  oxaloacetate + ATP = phosphoenolpyruvate + ADP + CO2 [RHEA:18617]
